Path2Models BMID000000141332: Fatty acid elongation
Organism: Sulfurihydrogenibium sp. (strain YO3AOP1)
1 reaction and 1 gene.
The model assigns no subsystems; reactions are grouped by the KEGG pathway of their KEGG reaction, so a group may be only a fragment of its pathway. Arrows are two-way because the pipeline did not curate directions.

reaction | equation | compartment | EC | gene rule | PMID
MNXR1988_i: Palmitoyl-CoA hydrolase | H2O + palmitoyl-CoA <=> H(+) + palmitate + CoA | intracellular | 3.1.2.2, 3.1.2.22 | SYO3AOP1_0145 | -